Biosynthesis of various antibiotics - Streptomyces yunnanensis
KEGG pathway syun00998
Organism: Streptomyces yunnanensis (Prokaryotes > Bacteria > Actinomycetota > Streptomyces)
The steps and any description are KEGG's general ones. This genome's genes are matched to them by orthology.
Class: Metabolism > Biosynthesis of other secondary metabolites

[Reactions]
  trans,trans-Farnesyl diphosphate => Pentalenene. trans,trans-Farnesyl diphosphate <=> Pentalenene + Diphosphate (R02305, EC 4.2.3.7). Catalysed by pentalenene synthase: MOV08_02850, MOV08_41460.
  Anthraniloyl-CoA => 2-Methylquinolin-4-ol. Anthraniloyl-CoA + 2 Malonyl-CoA <=> 2-Methylquinolin-4-ol + 3 CO2 + 3 CoA (R12049, EC 2.3.1.-). Catalysed by acyl carrier protein: MOV08_02070, MOV08_06215, MOV08_28355, MOV08_39465, MOV08_40075, MOV08_41690.
  L-Aspartate => (2S)-2-Nitrobutanedioate. L-Aspartate + 3 NADPH + 3 H+ + 3 Oxygen <=> (2S)-2-Nitrobutanedioate + 3 NADP+ + 4 H2O (R12907, EC 1.14.13.248). Catalysed by L-aspartate N-monooxygenase (nitrosuccinate-forming): MOV08_28615, MOV08_34910.
  (2S)-2-Nitrobutanedioate => Nitrite. (2S)-2-Nitrobutanedioate <=> Fumarate + Nitrite (R12947, EC 4.3.99.5). Catalysed by nitrosuccinate lyase: pcaB (MOV08_34915).
  1-Deoxypentalenate => Pentalenate. 1-Deoxypentalenate + Reduced ferredoxin + Oxygen <=> Pentalenate + Oxidized ferredoxin + H2O (R10158, EC 1.14.15.11). Catalysed by pentalenic acid synthase: MOV08_10425.
  O-Phospho-L-serine => N-[(2S)-2-Amino-2-carboxyethyl]-L-glutamate. O-Phospho-L-serine + L-Glutamate <=> N-[(2S)-2-Amino-2-carboxyethyl]-L-glutamate + Orthophosphate (R11705, EC 2.5.1.140). Catalysed by N-(2-amino-2-carboxyethyl)-L-glutamate synthase: sbnA (MOV08_33785).
